Pyrimidine biosynthesis in Pullulanibacillus KACC 23026

Genome GCF_029094525.1 (Bacilli); 9 of 10 orthologous groups present.

- PyrB, Asparta (COG0540; Hte carbamoyltransferase, catalytic subunit): PU629_RS16020 (WP_275281054.1, 312 aa)
- AllB, Dihydroorotase (COG0044; EC 3.5.2.3): PU629_RS03715 (WP_275282933.1, 457 aa), PU629_RS16015 (WP_275281053.1, 427 aa), PU629_RS21340 (WP_275282029.1, 383 aa)
  (S)-dihydroorotate + H2O = N-carbamoyl-L-aspartate + H(+)
- PyrD, Dihydroorotate dehydrogenase (COG0167; EC 1.3.5.2): PU629_RS15995 (WP_275281050.1, 309 aa)
  (S)-dihydroorotate + a quinone = orotate + a quinol
- PyrE, Orotate phosphoribosyltransferase (COG0461; EC 2.4.2.10): PU629_RS15985 (WP_275281048.1, 214 aa)
  orotidine 5'-phosphate + diphosphate = orotate + 5-phospho-alpha-D-ribose 1-diphosphate
- PyrF, Orotidine-5'-phosphate decarboxylase (COG0284; EC 4.1.1.23): PU629_RS15990 (WP_275281049.1, 247 aa)
  orotidine 5'-phosphate + H(+) = UMP + CO2
- Adk, Adenylate kinase (COG0563; EC 2.7.4.3): PU629_RS21660 (WP_275282084.1, 217 aa)
  AMP + ATP = 2 ADP
- PyrH, Uridylate kinase (COG0528; EC 2.7.4.22): PU629_RS15720 (WP_275281003.1, 241 aa)
  UMP + ATP = UDP + ADP
- Ndk, Nucleoside diphosphate kinase (COG0105; EC 2.7.4.6): PU629_RS14525 (WP_275280784.1, 147 aa)
  (1) a ribonucleoside 5'-diphosphate + ATP = a ribonucleoside 5'-triphosphate + ADP. (2) a 2'-deoxyribonucleoside 5'-diphosphate + ATP = a 2'-deoxyribonucleoside 5'-triphosphate + ADP
- PyrG, CTP synthase (UTP-ammonia lyase) (COG0504; EC 6.3.4.2): PU629_RS01650 (WP_275282527.1, 535 aa)
  UTP + L-glutamine + ATP + H2O = CTP + L-glutamate + ADP + phosphate + 2 H(+)
Not found in this genome: PyrC (COG0418)
